Organism: Rattus norvegicus (translated from human by orthology)

Regulation collected from pathway and interaction resources:
Phosphorylation at Tyr735 by Src [HPRD, KEA, PhosphoSite, SIGNOR, dbPTM, phosphoELM; PMID 16186108, 18083107]
Phosphorylation at Tyr739 by Src [HPRD, KEA, PhosphoSite, REACH, RLIMS-P, SIGNOR, Sparser, dbPTM, phosphoELM; PMID 16186108, 28270508, 29701112, 18083107]

Target: Ddr2
Identifier: B1WC09